EMBL GEMs Luteibacter yeojuensis SU11: Galactose metabolism
Organism: Luteibacter yeojuensis SU11
4 reactions and 2 genes.
The model file names no subsystems; reactions are grouped by the subsystem or pathway that their identifiers have in BiGG, VMH, KEGG or MetaCyc, so a group may be only a fragment of its pathway.

1. Galactose 1 phosphate uridylyltransferase, EC 2.7.7.64
   Alpha-D-Galactose 1-phosphate + H+ + UTP ⇌ Diphosphate + UDPgalactose  (cytosol)

2. Raffinose galactohydrolase, EC 3.2.1.22
   H2O + Raffinose → D-Galactose + Sucrose  (cytosol)
   Genes: WP_045828658.1

3. Beta-glucuronidase (tryptophanyl)
   H2O + Tryptophanyl-beta-D-glucuronide → D-Glucuronate + H+ + L-Tryptophan  (cytosol)
   Genes: WP_052697724.1

4. Glucuronosyltransferase (tryptophanyl)
   L-Tryptophan + UDP-D-glucuronate ⇌ UDP + Tryptophanyl-beta-D-glucuronide  (cytosol)